Mureine biosynthesis in Serratia marcescens sub marcescens Db11

Genome GCF_000513215.1 (Gammaproteobacteria); 11 of 11 orthologous groups present.

- MurA, UDP-N-acetylglucosamine enolpyruvyl transferase (COG0766; EC 2.5.1.7): SMDB11_RS17810 (WP_004937068.1, 419 aa)
- MurB, UDP-N-acetylmuramate dehydrogenase (COG0812; 1.3.1.98): SMDB11_RS21735 (WP_025304934.1, 345 aa)
- MurC, UDP-N-acetylmuramate-alanine ligase (COG0773; EC 6.3.2.8): SMDB11_RS00365 (WP_025301571.1, 491 aa), SMDB11_RS22545 (WP_025305041.1, 459 aa)
- MurD, UDP-N-acetylmuramoylalanine-D-glutamate ligase (COG0771; EC 6.3.2.9): SMDB11_RS00350 (WP_025301569.1, 439 aa)
- MurE, UDP-N-acetylmuramyl tripeptide synthase (COG0769; EC 6.3.2.13): SMDB11_RS00335 (WP_025301567.1, 495 aa)
- MurF, UDP-N-acetylmuramyl pentapeptide synthase (COG0770; EC 6.3.2.10): SMDB11_RS00340 (WP_025301568.1, 453 aa)
- Rfe, UDP-N-acetylmuramyl pentapeptide phosphotransferase/UDP-N-acetylglucosamine-1-phosphate transferase (COG0472; EC 2.7.8.13): SMDB11_RS00345 (WP_004932782.1, 360 aa), SMDB11_RS10645 (WP_025303212.1, 349 aa), SMDB11_RS21205 (WP_025304855.1, 365 aa)
- MurG, UDP-N-acetylglucosamine:LPS N-acetylglucosamine transferase (COG0707; EC 2.4.1.227): SMDB11_RS00360 (WP_004932773.1, 354 aa)
- MurI, Glutamate racemase (COG0796; EC 5.1.1.3): SMDB11_RS19825 (WP_025304647.1, 287 aa)
- DdlA, D-alanine-D-alanine ligase (COG1181; EC 6.3.2.4): SMDB11_RS00370 (WP_025301572.1, 306 aa), SMDB11_RS03150 (WP_015377061.1, 367 aa)
- Alr, Alanine racemase (COG0787; EC 5.1.1.1): SMDB11_RS09950 (WP_025303102.1, 357 aa), SMDB11_RS18365 (WP_025304446.1, 359 aa)
